MapMan bin: Coenzyme metabolism > chlorophyll metabolism > chlorophyll biosynthesis > de novo phytyl-diphosphate biosynthesis > geranylgeranyl reductase (CHLP)
Species: Chenopodium quinoa
Database: MapMan bin assignment (PLAZA 5.0)
Identifier: 7.13.1.8.1
Parent bin: Coenzyme metabolism > chlorophyll metabolism > chlorophyll biosynthesis > de novo phytyl-diphosphate biosynthesis

Genes assigned to this bin (4):
- LOC110688219 (geranylgeranyl diphosphate reductase, chloroplastic-like)
- LOC110683513 (geranylgeranyl diphosphate reductase, chloroplastic-like)
- LOC110726445 (geranylgeranyl diphosphate reductase, chloroplastic-like)
- LOC110700603 (geranylgeranyl diphosphate reductase, chloroplastic-like)
